MapMan bin: Phytohormone action > cytokinin > perception and signal transduction > signal transducer (AHP)
Species: Oryza sativa ssp. indica
Database: MapMan bin assignment (PLAZA 5.0)
Identifier: 11.4.2.2
Parent bin: Phytohormone action > cytokinin > perception and signal transduction

Genes assigned to this bin (5):
OsR498G0917967300.01 OsR498G0816601700.01 OsR498G0509890200.01 OsR498G0511203000.01 OsR498G0101978300.01
